UMP biosynthesis via de novo pathway in Pacificibacter maritimus

Class: Pyrimidine metabolism. Proteins placed by automatic annotation (unreviewed entries).

Sub-pathway: (S)-dihydroorotate from bicarbonate
Step 1 of 3: carbamoyl-phosphate synthase (glutamine-hydrolyzing) (EC 6.3.5.5); glutaminase (EC 3.5.1.2). Genes: carA (EDD53_1030, A0A3N4V448)
  hydrogencarbonate + L-glutamine + 2 ATP + H2O = carbamoyl phosphate + L-glutamate + 2 ADP + phosphate + 2 H(+) [RHEA:18633]
  L-glutamine + H2O = L-glutamate + NH4(+) [RHEA:15889]
Step 1 of 3: carbamoyl-phosphate synthase (glutamine-hydrolyzing) (EC 6.3.5.5); carbamoyl-phosphate synthase (ammonia) (EC 6.3.4.16). Genes: carB (EDD53_2092, A0A3N4UXS2)
  hydrogencarbonate + L-glutamine + 2 ATP + H2O = carbamoyl phosphate + L-glutamate + 2 ADP + phosphate + 2 H(+) [RHEA:18633]
  hydrogencarbonate + NH4(+) + 2 ATP = carbamoyl phosphate + 2 ADP + phosphate + 2 H(+) [RHEA:18029]
Step 2 of 3: aspartate carbamoyltransferase (EC 2.1.3.2). Genes: pyrB (EDD53_1976, A0A3N4U676)
  carbamoyl phosphate + L-aspartate = N-carbamoyl-L-aspartate + phosphate + H(+) [RHEA:20013]
Step 3 of 3: dihydroorotase (EC 3.5.2.3). Genes: pyrC (EDD53_0248, A0A3N4UR55)
  (S)-dihydroorotate + H2O = N-carbamoyl-L-aspartate + H(+) [RHEA:24296]

Sub-pathway: orotate from (S)-dihydroorotate (quinone route)
Step 1 of 1: dihydroorotate dehydrogenase (quinone) (EC 1.3.5.2). Genes: EDD53_2022 (A0A3N4UXI8)
  (S)-dihydroorotate + a quinone = orotate + a quinol [RHEA:30187]

Sub-pathway: UMP from orotate
Step 1 of 2: orotate phosphoribosyltransferase (EC 2.4.2.10). Genes: pyrE (EDD53_0247, A0A3N4VDW9)
  orotidine 5'-phosphate + diphosphate = orotate + 5-phospho-alpha-D-ribose 1-diphosphate [RHEA:10380]
Step 2 of 2: orotidine-5'-phosphate decarboxylase (EC 4.1.1.23). Genes: pyrF (EDD53_2661, A0A3N4U951)
  orotidine 5'-phosphate + H(+) = UMP + CO2 [RHEA:11596]
